# Protein export - Paracoccus homiensis
KEGG pathway phoi03060
Organism: Paracoccus homiensis (Prokaryotes > Bacteria > Alphaproteobacteria > Paracoccus)
The steps and any description are KEGG's general ones. This genome's genes are matched to them by orthology.
Only part of this genome's gene assignments is listed here.
Class: Genetic Information Processing > Folding, sorting and degradation

The protein export is the active transport of proteins from the cytoplasm to the exterior of the cell, or to the periplasmic compartment in Gram-negative bacteria. The sec dependent pathway is the general protein export system that transports newly synthesized proteins into or across the cell membrane. The translocation channel is formed from a conserved trimeric membrane protein complex, called the Sec61/SecY complex. The twin-arginine translocation (Tat) pathway is another protein transport system that transports folded proteins in bacteria, archaea, and chloroplasts. Many Tat systems comprise three functionally different membrane proteins, TatA, TatB, and TatC, but TatA and TatE seem to have overlapping functions, with TatA having by far the more important role.

Genes:
ffs (ACLISE_07755): signal recognition particle 4.5S RNA [K01983]
secB (ACLISE_12255): preprotein translocase subunit SecB [K03071]
secE (ACLISE_03300): preprotein translocase subunit SecE [K03073]
secF (ACLISE_04235): preprotein translocase subunit SecF [K03074]
secG (ACLISE_10840): preprotein translocase subunit SecG [K03075]
secY (ACLISE_10245): preprotein translocase subunit SecY [K03076]
lepB (ACLISE_09620): signal peptidase I [K03100; EC 3.4.21.89]
lspA (ACLISE_03910): signal peptidase II [K03101; EC 3.4.23.36]
lspA (ACLISE_13165): signal peptidase II [K03101; EC 3.4.23.36]
ffh (ACLISE_02875): signal recognition particle subunit SRP54 [K03106; EC 3.6.5.4]
ftsY (ACLISE_07570): fused signal recognition particle receptor [K03110]
tatB (ACLISE_02175): sec-independent protein translocase protein TatB [K03117]
tatC (ACLISE_02180): sec-independent protein translocase protein TatC [K03118]
yajC (ACLISE_04225): preprotein translocase subunit YajC [K03210]
yidC (ACLISE_10140): YidC/Oxa1 family membrane protein insertase [K03217]
